# Sulfur relay system - Homalodisca vitripennis (glassy-winged sharpshooter)
KEGG pathway hvi04122
Organism: Homalodisca vitripennis (glassy-winged sharpshooter) (Eukaryotes > Animals > Insects > other Insecta)
Genes are placed on KEGG's reference pathway by orthology. The organism may not use every step.
Class: Genetic Information Processing > Folding, sorting and degradation

Interactions and regulation (reference wiring, genes placed by orthology):
  Key: -> activation, -| inhibition, => induced expression, =| repressed expression, --- binding, -+- dissociation, ..> indirect effect, -/- lost interaction, ... state change.
  Ctu1 -> Ctu2
  Nfs1 -> Uba4
  Urm1 -> Uba4
  124374091 [MOCS2B] --- Uba4

Genes:
  Nfs1 (124364535): cysteine desulfurase, mitochondrial [K04487; EC 2.8.1.7]
  Urm1 (124366337): ubiquitin-related modifier 1 isoform X1 [K12161]
  Uba4 (124362849): adenylyltransferase and sulfurtransferase MOCS3 [K11996; EC 2.7.7.80, 2.8.1.11]
  Ctu1 (124359646): cytoplasmic tRNA 2-thiolation protein 1 isoform X1 [K14168; EC 2.7.7.-]
  Ctu2 (124355073): cytoplasmic tRNA 2-thiolation protein 2-A [K14169]
  124374091: molybdopterin synthase catalytic subunit 1-like [K03635; EC 2.8.1.12]
